Organism: Magnolia biondii
Source: MapMan bin assignment (PLAZA 5.0)

Genes assigned to this bin (1):
- MBI05_g14353_MAGBIO

MapMan bin: DNA damage response > interstrand crosslink (ICL) repair > dsDNA helicase (FANCJ)
Identifier: 14.8.2
Parent bin: DNA damage response > interstrand crosslink (ICL) repair
